MapMan bin: RNA biosynthesis > RNA polymerase II-dependent transcription > transcription elongation > PAF1C transcription initiation and elongation complex > component CDC73/PHP
Species: Musa acuminata
Database: MapMan bin assignment (PLAZA 5.0)
Identifier: 15.3.5.1.5
Parent bin: RNA biosynthesis > RNA polymerase II-dependent transcription > transcription elongation > PAF1C transcription initiation and elongation complex

Genes assigned to this bin (2):
- Ma09_g10210
- Ma08_g20590
